# Lipid metabolism > galactolipid and sulfolipid biosynthesis > monogalactosyldiacylglycerol synthase (MGD)

Organism: Physcomitrium patens
Source: MapMan bin assignment (PLAZA 5.0)

Genes assigned to this bin (2):
- LOC112295608 (monogalactosyldiacylglycerol synthase, chloroplastic)
- LOC112296119 (putative monogalactosyldiacylglycerol synthase, chloroplastic)

Identifier: 5.3.2
Parent bin: Lipid metabolism > galactolipid and sulfolipid biosynthesis
